Organism: Chelatococcus caeni. Proteins placed by automatic annotation (unreviewed entries).

Sub-pathway: 2-oxobutanoate from pyruvate
Step 1 of 3: (R)-citramalate synthase (EC 2.3.3.21). Genes: GGR16_000576 (A0A840BRE0)
  pyruvate + acetyl-CoA + H2O = (3R)-citramalate + CoA + H(+) [RHEA:19045]

Sub-pathway: L-isoleucine from 2-oxobutanoate
Step 1 of 4: acetolactate synthase (EC 2.2.1.6). Genes: GGR16_002925 (A0A840BWK6), GGR16_002927 (A0A840BZ98)
  2 pyruvate + H(+) = (2S)-2-acetolactate + CO2 [RHEA:25249]
Step 2 of 4: ketol-acid reductoisomerase (NADP(+)) (EC 1.1.1.86); ketol-acid reductoisomerase [NAD(P)(+)] (EC 1.1.1.383). Genes: ilvC (GGR16_002922, A0A840C2K9)
  (2R)-2,3-dihydroxy-3-methylbutanoate + NADP(+) = (2S)-2-acetolactate + NADPH + H(+) [RHEA:22068]
  (2R,3R)-2,3-dihydroxy-3-methylpentanoate + NADP(+) = (S)-2-ethyl-2-hydroxy-3-oxobutanoate + NADPH + H(+) [RHEA:13493]
Step 3 of 4: dihydroxy-acid dehydratase (EC 4.2.1.9). Genes: ilvD (GGR16_001059, A0A840BTZ5), ilvD (GGR16_004453, A0A840C5W6)
  (2R,3R)-2,3-dihydroxy-3-methylpentanoate = (S)-3-methyl-2-oxopentanoate + H2O [RHEA:27694]
  (2R)-2,3-dihydroxy-3-methylbutanoate = 3-methyl-2-oxobutanoate + H2O [RHEA:24809]
Step 4 of 4: branched-chain-amino-acid transaminase (EC 2.6.1.42). Genes: ilvE (GGR16_003099, A0A840BXJ0)
  L-isoleucine + 2-oxoglutarate = (S)-3-methyl-2-oxopentanoate + L-glutamate [RHEA:24801]
  L-valine + 2-oxoglutarate = 3-methyl-2-oxobutanoate + L-glutamate [RHEA:24813]
  L-leucine + 2-oxoglutarate = 4-methyl-2-oxopentanoate + L-glutamate [RHEA:18321]

Pathway: L-isoleucine biosynthesis (amino-acid biosynthesis) in Chelatococcus caeni.
